# Francisella orientalis FNO95

Carbohydrate-active enzymes of this genome, by CAZy family (locus or protein name [GenBank protein]).
Taxonomy ID: 299583
Lineage: cellular organisms; Bacteria; Pseudomonadati; Pseudomonadota; Gammaproteobacteria; Thiotrichales; Francisellaceae; Francisella
Glycoside Hydrolases (GH) in 8 proteins; GlycosylTransferases (GT) in 28 proteins; Carbohydrate Esterases (CE) in 2 proteins; Auxiliary Activitys (AA) in 2 proteins; Carbohydrate-Binding Modules (CBM) in 3 proteins

GH3 (1): FNO95_0922 [QEN28583.1]
GH23 (1): FNO95_0483 (Slt2) [QEN28216.1]
GH73 (1): FNO95_1323 [QEN28888.1]
GH77 (1): FNO95_0510 [QEN28234.1]
GH102 (1): FNO95_1342 (MltA) [QEN28905.1]
GHnc (1): FNO95_1022 [QEN28652.1]
GT2 (13): FNO95_1254 (WbyL) [QEN28831.1]; FNO95_1480 [QEN29019.1]; FNO95_1461 (GtrB) [QEN29003.1]; FNO95_1484 [QEN29023.1]; FNO95_0287 [QEN28059.1]; FNO95_1492 [QEN29031.1]; FNO95_0546 (fragment) [QEN28260.1]; FNO95_1481 [QEN29020.1]; FNO95_1477 [QEN29016.1]; FNO95_1491 [QEN29030.1]; FNO95_1487 [QEN29026.1]; FNO95_1660 [QEN29169.1]; FNO95_1502 [QEN29041.1]
GT4 (6): FNO95_1268 [QEN28843.1]; FNO95_1313 (LpcC) [QEN28880.1]; FNO95_1251 (fragment) [QEN28828.1]; FNO95_1479 [QEN29018.1]; FNO95_1478 [QEN29017.1]; FNO95_1252 (fragment) [QEN28829.1]
GT5 (1): FNO95_0508 (GlgA) [QEN28232.1]
GT19 (1): FNO95_1576 (LpxB) [QEN29104.1]
GT28 (1): FNO95_1238 (MurG) [QEN28815.1]
GT30 (1): FNO95_1564 [QEN29093.1]
GT32 (1): FNO95_0110 [QEN27901.1]
GT35 (1): FNO95_0509 [QEN28233.1]
GT119 (1): FNO95_0544 (FtsW) [QEN28259.1]
GTnc (2): FNO95_1315 [QEN28882.1]; FNO95_1261 [QEN28837.1]
CE9 (1): FNO95_1156 [QEN28754.1]
CE11 (1): FNO95_0142 (LpxC) [QEN27929.1]
AA10 (1): FNO95_1584 (fragment) [QEN29112.1]
AA10+CBM73 (1): FNO95_1585 (fragment) [QEN29113.1]
CBM48+GH13 (2): FNO95_0505 (GlgB) [QEN28229.1]; FNO95_0504 [QEN28228.1]